Organism: Sorghum bicolor
Source: MapMan bin assignment (PLAZA 5.0)

Class-I glucosidase I (1):
- LOC8059369 (alpha-glucosidase 2)

Alpha-1,4-fucosyltransferase (1):
- LOC8076283 (alpha-(1,4)-fucosyltransferase)

Class-II glucosidase II heterodimer (2):
- LOC110433931 (glucosidase 2 subunit beta)
- LOC8056883 (probable glucan 1,3-alpha-glucosidase)

Class-I alpha-mannosidase I (1):
LOC8072301

Class-II alpha-mannosidase II (1):
LOC8061493

Transferase (1):
- LOC8073458 (alpha-1,3-mannosyl-glycoprotein 2-beta-N-acetylglucosaminyltransferase)

Subgroup 7 (2):
LOC8067857, LOC8084647

Beta-1,2-xylosyltransferase (1):
LOC8055192

Alpha-1,3-fucosyltransferase (1):
LOC8056895

Beta-1,3-galactosyltransferase (2):
LOC8065529, LOC8070548

MapMan bin: Protein modification > glycosylation > N-linked glycosylation > complex N-glycan maturation
Identifier: 18.1.1.6
Parent bin: Protein modification > glycosylation > N-linked glycosylation
Child terms with annotated genes: Protein modification > glycosylation > N-linked glycosylation > complex N-glycan maturation > class-I glucosidase I (1); Protein modification > glycosylation > N-linked glycosylation > complex N-glycan maturation > alpha-1,4-fucosyltransferase (1); Protein modification > glycosylation > N-linked glycosylation > complex N-glycan maturation > class-II glucosidase II heterodimer (2); Protein modification > glycosylation > N-linked glycosylation > complex N-glycan maturation > class-I alpha-mannosidase I (1); Protein modification > glycosylation > N-linked glycosylation > complex N-glycan maturation > class-II alpha-mannosidase II (1); Protein modification > glycosylation > N-linked glycosylation > complex N-glycan maturation > N-acetylglucosamine transferase (GnT-I) (1); Protein modification > glycosylation > N-linked glycosylation > complex N-glycan maturation > N-acetylglucosaminyltransferase (GnT-II) (2); Protein modification > glycosylation > N-linked glycosylation > complex N-glycan maturation > beta-1,2-xylosyltransferase (1); Protein modification > glycosylation > N-linked glycosylation > complex N-glycan maturation > alpha-1,3-fucosyltransferase (1); Protein modification > glycosylation > N-linked glycosylation > complex N-glycan maturation > beta-1,3-galactosyltransferase (2)
